One subsystem of EMBL GEMs Mycobacterium moriokaense CIP105393, a genome-scale metabolic model of Mycobacterium moriokaense CIP105393: 9 reactions and 11 genes.
The model file names no subsystems; reactions are grouped by the subsystem or pathway that their identifiers have in BiGG, VMH, KEGG or MetaCyc, so a group may be only a fragment of its pathway.

- Allantoin + H2O -> Allantoate + H+ in the cytosol. Allantoinase (EC 3.5.2.5), encoded by WP_083149384.1 or WP_083150851.1 or WP_083156405.1.
- CO2 + 5,10-Methylenetetrahydrofolate + NADH + Ammonium -> Glycine + NAD+ + 5,6,7,8-Tetrahydrofolate in the cytosol. GLYCL 2 (EC 2.1.2.10), encoded by WP_083151424.1.
- CO2 + H2O <-> Carbonic acid in the cytosol. Carboxylic acid dissociation, encoded by WP_083155399.1.
- NADH + 2 Nitric oxide + 2 O2 -> H+ + NAD+ + 2 Nitrate in the cytosol. Nitric oxide dioxygenase (EC 1.14.12.17), encoded by WP_083149578.1 or WP_083153950.1.
- 2 H+ + Nitrate + 2 Reduced ferredoxin -> H2O + Nitrite + 2 Oxidized ferredoxin in the cytosol. Ferredoxin-nitrate reductase (EC 1.7.7.2), encoded by WP_083151077.1.
- 4 H+ + 3 NADH + Nitrite -> H2O + 3 NAD+ + Ammonium hydroxide in the cytosol. Nitrite reductase (NADH), encoded by WP_083150055.1 and WP_083152992.1 and WP_083153142.1.
- 4 H+ + 3 NADPH + Nitrite -> H2O + 3 NADP+ + Ammonium hydroxide in the cytosol. Nitrite reductase (NADPH) (EC 1.7.1.4), encoded by WP_083150055.1 and WP_083152992.1 and WP_083153142.1.
- NADPH + 2 Nitric oxide + 2 O2 -> H+ + NADP+ + 2 Nitrate in the cytosol. Nitric oxide dioxygenase (EC 1.14.12.17), encoded by WP_083149578.1 or WP_083153950.1.
- 2 H+ + H2O + (-)-Ureidoglycolate -> CO2 + Glyoxylate + 2 Ammonium in the cytosol. Ureidoglycolate hydrolase (EC 3.5.3.19), no gene assigned.

Genes: WP_083149384.1, WP_083150851.1, WP_083156405.1, WP_083151424.1, WP_083155399.1, WP_083151077.1, WP_083149578.1, WP_083153950.1, WP_083150055.1, WP_083152992.1, WP_083153142.1

Subsystem: Nitrogen metabolism